Glycerophospholipid metabolism in Psychrosphaera saromensis

Class: Membrane lipid metabolism. Proteins placed by automatic annotation (unreviewed entries).

Member: glycerol-3-phosphate dehydrogenase [NAD(P)(+)] (EC 1.1.1.94); glycerol-3-phosphate dehydrogenase (NAD(+)) (EC 1.1.1.8). Genes: gpsA (BTO11_01370, A0A2S7UR61)
  sn-glycerol 3-phosphate + NAD(+) = dihydroxyacetone phosphate + NADH + H(+) [RHEA:11092]
  sn-glycerol 3-phosphate + NADP(+) = dihydroxyacetone phosphate + NADPH + H(+) [RHEA:11096]
